# Sphingolipid metabolism - Robiginitalea biformata
KEGG pathway rbi00600
Organism: Robiginitalea biformata (Prokaryotes > Bacteria > Bacteroidota > Robiginitalea)
The steps and any description are KEGG's general ones. This genome's genes are matched to them by orthology.
Class: Metabolism > Lipid metabolism

Reactions
* Sulfatide => Galactosylceramide. Sulfatide + H2O <=> Galactosylceramide + Sulfate (R04856, EC 3.1.6.8). Catalysed by arylsulfatase A: RB2501_10767.
* Lactosylceramide sulfate => Lactosylceramide. Lactosylceramide sulfate + H2O <=> Lactosylceramide + Sulfate (R12961, EC 3.1.6.8). Catalysed by arylsulfatase A: RB2501_10767.
* Gangliotriaosylceramide-II3 sulfate => Lactosylceramide sulfate. Gangliotriaosylceramide-II3 sulfate + H2O <=> Lactosylceramide sulfate + N-Acetyl-D-galactosamine (R12963, EC 3.2.1.52). Catalysed by hexosaminidase: RB2501_11507.
* Globoside => alpha-D-Galactosyl-(1->4)-beta-D-galactosyl-(1->4)-beta-D-glucosyl-(1<->1)-ceramide. alpha-D-Galactosyl-(1->4)-beta-D-galactosyl-(1->4)-beta-D-glucosyl-(1<->1)-ceramide + N-Acetyl-D-galactosamine <=> Globoside + H2O (R04184, EC 3.2.1.52). Catalysed by hexosaminidase: RB2501_11507.
* N-Acetyl-D-galactosaminyl-(N-acetylneuraminyl)-D-galactosyl-D-glucosylceramide => GM3. N-Acetyl-D-galactosaminyl-(N-acetylneuraminyl)-D-galactosyl-D-glucosylceramide + H2O <=> GM3 + N-Acetyl-D-galactosamine (R04586, EC 3.2.1.52). Catalysed by hexosaminidase: RB2501_11507.
* GA2 => Lactosylceramide. GA2 + H2O <=> Lactosylceramide + N-Acetyl-D-galactosamine (R03492, EC 3.2.1.52). Catalysed by hexosaminidase: RB2501_11507.
